Organism: [Actinomadura] parvosata subsp. kistnae. Proteins placed by automatic annotation (unreviewed entries).

Sub-pathway: dimethylallyl diphosphate from (2E)-4-hydroxy-3-methylbutenyl diphosphate
Step 1 of 1: 4-hydroxy-3-methylbut-2-enyl diphosphate reductase (EC 1.17.7.4). Genes: ispH (BKM31_47440, A0A1V0AD46), ispH (BKM31_51435, A0A1V0AEX5)
  dimethylallyl diphosphate + 2 oxidized [2Fe-2S]-[ferredoxin] + H2O = (2E)-4-hydroxy-3-methylbut-2-enyl diphosphate + 2 reduced [2Fe-2S]-[ferredoxin] + 2 H(+) [RHEA:24825]
  isopentenyl diphosphate + 2 oxidized [2Fe-2S]-[ferredoxin] + H2O = (2E)-4-hydroxy-3-methylbut-2-enyl diphosphate + 2 reduced [2Fe-2S]-[ferredoxin] + 2 H(+) [RHEA:24488]

Sub-pathway: dimethylallyl diphosphate from isopentenyl diphosphate
Step 1 of 1: isopentenyl-diphosphate Delta-isomerase (EC 5.3.3.2). Genes: idi (BKM31_46125, A0A1V0ACF7)
  isopentenyl diphosphate = dimethylallyl diphosphate [RHEA:23284]

Pathway: dimethylallyl diphosphate biosynthesis (isoprenoid biosynthesis) in [Actinomadura] parvosata subsp. kistnae.
